Organism: Rubrobacter radiotolerans. Proteins placed by automatic annotation (unreviewed entries).

Sub-pathway: FMN from riboflavin (ATP route)
Step 1 of 1: riboflavin kinase (EC 2.7.1.26); FAD synthase (EC 2.7.7.2). Genes: RradSPS_1421 (A0A023X3S6)
  riboflavin + ATP = FMN + ADP + H(+) [RHEA:14357]
  FMN + ATP + H(+) = FAD + diphosphate [RHEA:17237]

Pathway: FMN biosynthesis (cofactor biosynthesis) in Rubrobacter radiotolerans.
